Protein homeostasis > ubiquitin-proteasome system > ubiquitin-fold protein conjugation > ubiquitin conjugation (ubiquitylation) > ubiquitin-ligase E3 activities > U-Box E3 ligase activities > group-III ligase
Oryza sativa ssp. indica, MapMan bin assignment (PLAZA 5.0)

Identifier: 19.2.2.1.4.2.2
Parent bin: Protein homeostasis > ubiquitin-proteasome system > ubiquitin-fold protein conjugation > ubiquitin conjugation (ubiquitylation) > ubiquitin-ligase E3 activities > U-Box E3 ligase activities

Genes assigned to this bin (11):
OsR498G0102396600.01, OsR498G0204023600.01, OsR498G0204080800.01, OsR498G0204572100.01, OsR498G0204732200.01, OsR498G0305520600.01, OsR498G0305546400.01, OsR498G0408554900.01, OsR498G0409185900.01, OsR498G0409522400.01, OsR498G0612000300.01
